Organism: Rattus norvegicus (translated from human by orthology)
Modification: phosphorylation
Evidence: text mining, prediction, high-throughput screens or automatic expansion of pathway diagrams; not curated as such by hand; the effect may be indirect

Proteins and sites reported downstream:
1. Jun: Ser63 [REACH; PMID 28205653]
2. Rps6kb1: Ser424 [REACH; PMID 28205653]; Ser447 [REACH; PMID 28205653]
3. Stat5a: Tyr694 [REACH; PMID 28205653]

Upstream protein: Slc39a7